Cobalamine/B12 biosynthesis in Adhaeribacter radiodurans KUDC8001

Genome GCF_014075995.1 (Bacteroidota); 3 of 24 orthologous groups present.

- CysG, Uroporphyrinogen-III C-methyltransferase (COG0007; EC 2.1.1.107): HUW48_RS26410 (WP_182413782.1, 263 aa)
  uroporphyrinogen III + 2 S-adenosyl-L-methionine = precorrin-2 + 2 S-adenosyl-L-homocysteine + H(+)
- CobL, Precorrin-6B methylase 2 (COG2242; EC 2.1.1.132): HUW48_RS06050 (WP_182414827.1, 302 aa)
  precorrin-6B + 2 S-adenosyl-L-methionine = precorrin-8X + 2 S-adenosyl-L-homocysteine + CO2 + 3 H(+)
- PduO, Cob(II)alamin adenosyltransferase (COG2096; EC 2.5.1.17): HUW48_RS19590 (WP_182412550.1, 182 aa)
  (1) 2 cob(II)alamin + reduced [electron-transfer flavoprotein] + 2 ATP = 2 adenosylcob(III)alamin + 2 triphosphate + oxidized [electron-transfer flavoprotein] + 3 H(+). (2) 2 cob(II)yrinate a,c diamide + reduced [electron-transfer flavoprotein] + 2 ATP = 2 adenosylcob(III)yrinate a,c-diamide + 2 triphosphate + oxidized [electron-transfer flavoprotein] + 3 H(+)
Not found in this genome: CobF (COG2243), CobJ (COG1010), CobM (COG2875), CobK (COG2099), CobL (COG2241), CobH (COG2082), CobB (COG1797), CobN (COG1429), CobT2 (COG4547), BtuR (COG2109), CobQ (COG1492), CbiB (COG1270), CobY (COG2266), CobU (COG2087), CobS (COG0368), CbiK (COG4822), SirB (COG2138), CbiG (COG2073), CbiD (COG1903), CobT (COG2038), CbiZ (COG1865)
